A KEGG organism pathway
Organism: Actinoplanes oblitus (Prokaryotes > Bacteria > Actinomycetota > Actinoplanes)
Derived from the reference map by orthology, which does not show that the pathway is active here.

Reaction sequence 1 (genes listed for only part of it)
Step 1: D-Glucose 1-phosphate => UDP-glucose. UTP + D-Glucose 1-phosphate <=> Diphosphate + UDP-glucose (R00289, EC 2.7.7.9). Catalysed by UTP--glucose-1-phosphate uridylyltransferase: ACTOB_008149.
Step 2: UDP-glucose => Amylose. UDP-glucose + Amylose <=> UDP + Amylose (R00292, EC 2.4.1.11). Catalysed by glycogen synthase: ACTOB_006904.
Step 3: From the substrate of step 1: D-Glucose 1-phosphate => ADP-glucose. ATP + D-Glucose 1-phosphate <=> Diphosphate + ADP-glucose (R00948, EC 2.7.7.27). Catalysed by glucose-1-phosphate adenylyltransferase: glgC (ACTOB_005628).
Step 4: ADP-glucose => Amylose. Reaction R02421. No gene is listed for this step.
Step 5: Amylose <=> Starch (R02110, EC 2.4.1.18). Catalysed by 1,4-alpha-glucan branching enzyme: glgB (ACTOB_005876).

Reaction sequence 2 (genes listed for only part of it)
Step 1: D-Glucose 1-phosphate => ADP-glucose. Reaction R00948 (glgC), as in step 3 of reaction sequence 1.
Step 2: ADP-glucose => Amylose. Reaction R02421. No gene is listed for this step.
Step 3: Amylose => Starch. Reaction R02110 (glgB), as in step 5 of reaction sequence 1.
Step 4: Starch => Maltodextrin. Starch + n H2O <=> (n+1) Maltodextrin (R11261, EC 3.2.1.68). Catalysed by isoamylase: glgX (ACTOB_002871), glgX (ACTOB_004782), glgX (ACTOB_006902).
Step 5: Maltodextrin <=> 1-alpha-D-[(1->4)-alpha-D-Glucosyl](n-1)-alpha-D-glucopyranoside (R01824, EC 5.4.99.15). Catalysed by (1->4)-alpha-D-glucan 1-alpha-D-glucosylmutase: treY (ACTOB_006901).
Step 6: 1-alpha-D-[(1->4)-alpha-D-Glucosyl](n-1)-alpha-D-glucopyranoside => alpha,alpha-Trehalose. 1-alpha-D-[(1->4)-alpha-D-Glucosyl](n-1)-alpha-D-glucopyranoside + H2O <=> alpha,alpha-Trehalose + Maltodextrin (R11256, EC 3.2.1.141). Catalysed by maltooligosyltrehalose trehalohydrolase: treZ (ACTOB_006900).

Reaction sequence 3
Step 1: Starch => D-Glucose 1-phosphate. Starch + Orthophosphate <=> Amylose + D-Glucose 1-phosphate (R02111, EC 2.4.1.1). Catalysed by glycogen phosphorylase: ACTOB_007243; 4-alpha-glucanotransferase: malQ (ACTOB_007849).
Step 2: D-Glucose 1-phosphate <=> D-Glucose 6-phosphate (R08639, EC 5.4.2.2). Catalysed by phosphoglucomutase: pgm (ACTOB_002848).

Further reactions
  D-Glucose => D-Glucose 6-phosphate. ATP + D-Glucose <=> ADP + D-Glucose 6-phosphate (R00299, EC 2.7.1.2). Catalysed by glucokinase: ACTOB_001640, ACTOB_005643, ACTOB_008335.
  alpha,alpha-Trehalose => D-Glucose + beta-D-Glucose 1-phosphate. alpha,alpha-Trehalose + Orthophosphate <=> D-Glucose + beta-D-Glucose 1-phosphate (R02727, EC 2.4.1.64). Catalysed by alpha,alpha-trehalose phosphorylase: ACTOB_000351, ACTOB_004868, ACTOB_004985.
  D-Glucose 6-phosphate <=> D-Fructose 6-phosphate (R00771, EC 5.3.1.9). Catalysed by glucose-6-phosphate isomerase: pgi (ACTOB_002712); glucose/mannose-6-phosphate isomerase: ACTOB_000889.
  UDP-glucose + D-Glucose 6-phosphate => alpha,alpha'-Trehalose 6-phosphate. UDP-glucose + alpha-D-Glucose 6-phosphate <=> UDP + alpha,alpha'-Trehalose 6-phosphate (R02737, EC 2.4.1.15). Catalysed by trehalose 6-phosphate synthase: ACTOB_001140, ACTOB_001644.
  alpha,alpha'-Trehalose 6-phosphate => alpha,alpha-Trehalose. alpha,alpha'-Trehalose 6-phosphate + H2O <=> alpha,alpha-Trehalose + Orthophosphate (R02778, EC 3.1.3.12). Catalysed by trehalose 6-phosphate phosphatase: otsB (ACTOB_008043).
  D-Glucose 1-phosphate + ADP-glucose => alpha-Maltose 1-phosphate. ADP-glucose + D-Glucose 1-phosphate <=> ADP + alpha-Maltose 1-phosphate (R11530, EC 2.4.1.342). Catalysed by alpha-maltose-1-phosphate synthase: glgA (ACTOB_005626).
  alpha-Maltose 1-phosphate => Amylose. alpha-Maltose 1-phosphate + Amylose(n) <=> Orthophosphate + Amylose(n+2) (R09994, EC 2.4.99.16). Catalysed by starch synthase (maltosyl-transferring): ACTOB_005873.
  Cellulose => Cellobiose. Cellulose + H2O <=> Cellulose + Cellobiose (R02886, EC 3.2.1.91). Catalysed by cellulose 1,4-beta-cellobiosidase: ACTOB_005894.
  Cellobiose => D-Glucose. Cellobiose + H2O <=> 2 D-Glucose (R00306, EC 3.2.1.21). Catalysed by beta-glucosidase: ACTOB_001033, ACTOB_001292, ACTOB_001916, ACTOB_002348, ACTOB_002429, ACTOB_003772, ACTOB_006699; beta-glucosidase: ACTOB_000325, ACTOB_004372, ACTOB_006965, ACTOB_008277.
  6-Phospho-beta-D-glucosyl-(1,4)-D-glucose => D-Glucose 6-phosphate + D-Glucose. 6-Phospho-beta-D-glucosyl-(1,4)-D-glucose + H2O <=> D-Glucose + D-Glucose 6-phosphate (R00839, EC 3.2.1.86). Catalysed by 6-phospho-beta-glucosidase: ACTOB_003272, ACTOB_005962.
  Cellulose => Cellodextrin. Cellulose + H2O <=> Cellulose + Cellodextrin (R11307, EC 3.2.1.4). Catalysed by endoglucanase: ACTOB_001008, ACTOB_001031, ACTOB_002173, ACTOB_002831, ACTOB_003910, ACTOB_004491, ACTOB_004869, ACTOB_004929, ACTOB_004957, ACTOB_004964, ACTOB_005028, ACTOB_005703, ACTOB_006163, ACTOB_006575, ACTOB_006605.
  Cellodextrin => Cellobiose + D-Glucose. Cellodextrin + (n-2) H2O <=> (n-2) D-Glucose + Cellobiose (R02887, EC 3.2.1.21). Catalysed by beta-glucosidase: ACTOB_001033, ACTOB_001292, ACTOB_001916, ACTOB_002348, ACTOB_002429, ACTOB_003772, ACTOB_006699; beta-glucosidase: ACTOB_000325, ACTOB_004372, ACTOB_006965, ACTOB_008277.
  Cellodextrin <=> Cellobiose (R11308, EC 3.2.1.4, 3.2.1.91). Catalysed by endoglucanase: ACTOB_001008, ACTOB_001031, ACTOB_002173, ACTOB_002831, ACTOB_003910, ACTOB_004491, ACTOB_004869, ACTOB_004929, ACTOB_004957, ACTOB_004964, ACTOB_005028, ACTOB_005703, ACTOB_006163, ACTOB_006575, ACTOB_006605; cellulose 1,4-beta-cellobiosidase: ACTOB_005894.
  Starch => D-Glucose. Starch + H2O <=> D-Glucose + Starch (R01790, EC 3.2.1.3). Catalysed by glucoamylase: ACTOB_002381.
  Starch <=> Dextrin + Maltose (R02112, EC 3.2.1.1, 3.2.1.133). Catalysed by alpha-amylase: ACTOB_006208; cyclomaltodextrinase / maltogenic alpha-amylase / neopullulanase: ACTOB_002543; maltose alpha-D-glucosyltransferase / alpha-amylase: treS (ACTOB_004787), treS (ACTOB_005874), ACTOB_007784.
  Maltose => D-Glucose. Maltose + H2O <=> 2 D-Glucose (R00028, EC 3.2.1.20). Catalysed by alpha-glucosidase: ACTOB_001079, ACTOB_002528, ACTOB_002581, ACTOB_006671, ACTOB_007145.
  Maltose <=> alpha,alpha-Trehalose (R01557, EC 5.4.99.16). Catalysed by maltose alpha-D-glucosyltransferase / alpha-amylase: treS, ACTOB_007784.
  Maltose => D-Glucose + Amylose. Amylose + n D-Glucose <=> n Maltose (R05196, EC 2.4.1.25). Catalysed by 4-alpha-glucanotransferase: malQ.
  Maltose => alpha-Maltose 1-phosphate. ATP + Maltose <=> ADP + alpha-Maltose 1-phosphate (R09945, EC 2.7.1.175). Catalysed by maltokinase: ACTOB_004786, ACTOB_005875.
  Dextrin => D-Glucose. Dextrin + H2O <=> D-Glucose + Dextrin (R01791, EC 3.2.1.10, 3.2.1.3). Catalysed by glucoamylase: ACTOB_002381; oligo-1,6-glucosidase: ACTOB_007134.
  Cyclomaltodextrin => Maltodextrin. Cyclomaltodextrin + H2O <=> Maltodextrin (R03122, EC 3.2.1.54). Catalysed by cyclomaltodextrinase / maltogenic alpha-amylase / neopullulanase: ACTOB_002543.
  Maltodextrin => Maltose. Maltodextrin + H2O <=> Maltose (R11262, EC 3.2.1.1, 3.2.1.133). Catalysed by alpha-amylase: ACTOB_006208; cyclomaltodextrinase / maltogenic alpha-amylase / neopullulanase: ACTOB_002543; maltose alpha-D-glucosyltransferase / alpha-amylase: treS, ACTOB_007784.
  Sucrose => D-Glucose + D-Fructose. Sucrose + H2O <=> D-Fructose + D-Glucose (R00801, EC 3.2.1.10, 3.2.1.20). Catalysed by oligo-1,6-glucosidase: ACTOB_007134; alpha-glucosidase: ACTOB_001079, ACTOB_002528, ACTOB_002581, ACTOB_006671, ACTOB_007145.
  D-Fructose => D-Fructose 6-phosphate. ATP + D-Fructose <=> ADP + D-Fructose 6-phosphate (R00760, EC 2.7.1.4). Catalysed by fructokinase: ACTOB_001863, ACTOB_004250, ACTOB_004999.
  Isomaltose => D-Glucose. Isomaltose + H2O <=> alpha-D-Glucose + D-Glucose (R01718, EC 3.2.1.10). Catalysed by oligo-1,6-glucosidase: ACTOB_007134.
  beta-D-Glucoside => D-Glucose. beta-D-Glucoside + H2O <=> D-Glucose + ROH (R03527, EC 3.2.1.21). Catalysed by beta-glucosidase: ACTOB_001033, ACTOB_001292, ACTOB_001916, ACTOB_002348, ACTOB_002429, ACTOB_003772, ACTOB_006699; beta-glucosidase: ACTOB_000325, ACTOB_004372, ACTOB_006965, ACTOB_008277.

Compounds on the reference map, across all species
UDP-glucose; D-Glucose; D-Fructose 6-phosphate; Sucrose; D-Glucose 6-phosphate; D-Fructose; D-Glucose 1-phosphate; Cellobiose; Maltose; Isomaltose; Starch; Dextran; GDP-glucose; ADP-glucose; CDP-glucose; beta-D-Glucose 1-phosphate; alpha,alpha'-Trehalose 6-phosphate; Amylose; Dextrin; Cellulose; beta-D-Glucoside; 1,3-beta-D-Glucan; Cyclomaltodextrin; alpha,alpha-Trehalose; alpha-D-Glucose 1,6-bisphosphate; Levanbiose; Cellodextrin; Maltodextrin; Sucrose 6'-phosphate; Maltose 6'-phosphate; (2,1-beta-D-Fructosyl)n; 6-Phospho-beta-D-glucosyl-(1,4)-D-glucose; 3-Ketosucrose; Levan; 1-alpha-D-[(1->4)-alpha-D-Glucosyl](n-1)-alpha-D-glucopyranoside; Sucrose 6-phosphate; alpha-Maltose 1-phosphate

The pathway described above: Starch and sucrose metabolism - Actinoplanes oblitus
KEGG pathway aou00500
Class: Metabolism > Carbohydrate metabolism

Modules complete in this genome
  Glycogen biosynthesis, glucose-1P => glycogen/starch (M00854)

Related pathways
  Glycolysis / Gluconeogenesis; Mycolic acid biosynthesis; Amino sugar and nucleotide sugar metabolism
